A KEGG organism pathway
Organism: Nitrosococcus wardiae (Prokaryotes > Bacteria > other Gammaproteobacteria > Nitrosococcus)
Derived from the reference map by orthology, which does not show that the pathway is active here.

Reactions
  L-Asparagine => L-Aspartate. L-Asparagine + H2O <=> L-Aspartate + Ammonia (R00485, EC 3.5.1.1). Catalysed by L-asparaginase / beta-aspartyl-peptidase: E3U44_17935.
  3-Cyano-L-alanine => gamma-Glutamyl-beta-cyanoalanine. 3-Cyano-L-alanine + L-Glutamate <=> gamma-Glutamyl-beta-cyanoalanine + H2O (R03970, EC 2.3.2.2). Catalysed by gamma-glutamyltranspeptidase / glutathione hydrolase: ggt (E3U44_08395).
  3-Aminopropiononitrile => gamma-Glutamyl-beta-aminopropiononitrile. 3-Aminopropiononitrile + L-Glutamate <=> gamma-Glutamyl-beta-aminopropiononitrile + H2O (R03971, EC 2.3.2.2). Catalysed by gamma-glutamyltranspeptidase / glutathione hydrolase: ggt.
  Glycine <=> L-Serine. 5,10-Methylenetetrahydrofolate + Glycine + H2O <=> Tetrahydrofolate + L-Serine (R00945, EC 2.1.2.1). Catalysed by glycine hydroxymethyltransferase: E3U44_11340.

Name of this pathway: Cyanoamino acid metabolism - Nitrosococcus wardiae
KEGG pathway nwr00460
Class: Metabolism > Metabolism of other amino acids
